# Solyc01g090560.2 targets

Organism: Solanum lycopersicum
Source: PlantRegMap
Method: promoter scan with the factor's binding motif, no further support

Genes with the motif in their promoter (642):
Solyc01g106020.2 Solyc00g286020.1 Solyc07g020990.1 Solyc05g006550.2 Solyc10g074520.1 Solyc04g025200.2 Solyc12g062290.1 Solyc00g028560.1 Solyc12g044850.1 Solyc03g110900.2 Solyc02g082070.2 Solyc02g067900.2 Solyc01g111940.2 Solyc09g007950.1 Solyc09g009140.2 Solyc04g017590.1 Solyc10g008370.2 Solyc00g135040.1 Solyc08g007170.1 Solyc07g015900.1 Solyc03g117220.1 Solyc00g127540.1 Solyc08g013820.2 Solyc05g050480.1 Solyc10g078680.1
Solyc11g008070.1 Solyc00g008070.1 ABCG41 Solyc12g096700.1 Solyc01g107810.2 Solyc01g006680.2 Solyc03g116390.2 Solyc01g009610.2 Solyc03g083940.1 Solyc03g083640.1 Solyc08g075110.1 Solyc08g065950.1 Solyc11g069140.1 Solyc12g005970.1 Solyc01g080340.2 Solyc01g058320.2 Solyc07g007690.2 Solyc02g092000.2 Solyc03g115940.2 Solyc08g081630.1 CMT2 Solyc12g038220.1 Solyc09g055510.1 ERF-F7 Solyc12g039210.1
Solyc08g022220.1 Solyc06g074800.1 Solyc00g025540.1 Solyc11g072110.1 Solyc03g115390.2 Solyc01g017850.1 Solyc05g018800.1 Solyc03g116400.2 Solyc11g069600.1 Solyc03g034270.2 Solyc09g072550.1 Solyc07g014640.2 Solyc02g061610.1 Solyc04g007510.2 Solyc06g036650.1 Solyc12g027840.1 Solyc02g092840.1 Solyc09g061350.1 Solyc08g066620.2 Solyc06g074380.2 Solyc07g032080.2 Solyc12g077680.1 Solyc10g024460.1 Solyc00g134840.1 Solyc01g058500.2
Solyc11g071910.1 Solyc10g050370.1 Solyc00g269810.1 Solyc02g093480.2 Solyc01g105380.1 Solyc10g084220.1 Solyc08g080600.1 Solyc08g074790.2 Solyc02g072340.1 Solyc05g051840.1 Solyc02g071720.2 Solyc06g082160.2 Solyc06g054080.2 Solyc04g024810.1 Solyc09g064470.2 Solyc05g053490.2 Solyc05g026280.1 Solyc10g086540.1 Solyc09g064420.2 Solyc08g081020.1 Solyc00g134830.1 Solyc07g017280.1 Solyc06g054370.1 Solyc04g026250.1 Solyc08g075180.1
Solyc10g084370.1 Solyc02g060600.1 Solyc10g050930.1 Solyc11g010840.1 Solyc00g006650.1 Solyc10g011740.2 NHX1 Solyc12g089300.1 Solyc02g082300.2 Solyc04g050330.1 Solyc12g049230.1 Solyc08g061810.2 Solyc00g012430.1 Solyc01g096210.2 Solyc03g121980.2 Solyc07g021320.2 Solyc06g083940.1 Solyc05g053810.2 Solyc03g117140.1 Solyc12g035610.1 Solyc08g006700.2 Solyc04g050760.2 Solyc04g057820.1 Solyc01g106870.2 Solyc09g072540.1
Solyc05g055990.2 Solyc01g058270.2 Solyc08g048060.1 Solyc10g047640.1 Solyc02g090610.1 Solyc01g022760.1 Solyc00g031500.1 Solyc00g015750.1 Solyc00g180840.1 Solyc02g086390.1 Solyc02g080950.1 ER69 Solyc01g008520.2 Solyc00g031710.1 Solyc11g020560.1 Solyc05g013910.2 Solyc03g097280.2 Solyc08g015750.1 Solyc12g013480.1 MAPK5 Solyc07g026600.1 Solyc03g115680.2 Solyc12g042580.1 Solyc09g005390.2 Solyc09g037070.1
Solyc10g050640.1 Solyc11g027710.1 Solyc08g079040.1 Solyc10g054760.1 Solyc12g094460.1 Solyc01g104600.2 Solyc00g088190.1 Solyc08g082350.2 Solyc02g069270.2 Solyc07g055430.1 Solyc03g116040.2 Solyc11g064800.1 Solyc03g006340.2 Solyc11g012190.1 Solyc04g028430.1 Solyc09g009840.1 Solyc02g062160.1 Solyc09g010830.2 Solyc01g006710.2 Solyc06g030560.1 Solyc02g074600.2 Solyc02g078480.2 Solyc05g052090.1 Solyc10g080130.1 Solyc04g040050.1
Solyc07g042210.1 Solyc06g075450.1 Solyc02g061720.1 Solyc05g015800.2 Solyc01g103430.2 Solyc12g088430.1 Solyc12g014150.1 Solyc07g007700.1 Solyc12g088630.1 Solyc09g060210.1 Solyc02g069170.1 Solyc11g042480.1 Solyc06g071670.1 Solyc07g032600.1 Solyc12g010310.1 Solyc04g007420.2 Solyc05g013880.1 Solyc03g112930.2 Solyc09g075290.2 Solyc09g031550.1 Solyc04g015140.1 Solyc05g055920.2 Solyc02g083360.1 Solyc09g007340.2 Solyc00g082550.1
Solyc07g063380.1 Solyc07g062500.2 Solyc09g059650.2 Solyc09g075790.2 Solyc09g083320.1 Solyc03g077880.1 Solyc11g005650.1 Solyc07g040940.2 Solyc00g031490.1 Solyc00g090640.1 Solyc03g078210.2 Solyc09g042420.1 Solyc06g005000.2 Solyc01g090680.2 Solyc04g007660.1 Solyc01g105440.1 Solyc04g071250.1 Solyc00g014830.2 Solyc05g043400.1 Solyc01g110230.1 Solyc02g005570.1 Solyc02g032230.1 Solyc00g217960.1 Solyc09g031940.1 Solyc01g008380.1
Solyc10g018770.1 Solyc08g081040.2 Solyc04g045490.1 Solyc00g010110.1 Solyc08g005300.1 Solyc02g060590.1 Solyc01g010880.2 Solyc03g078630.2 Solyc04g017990.1 Solyc07g062250.2 Solyc11g056550.1 Solyc08g061150.1 Solyc06g060440.1 Solyc01g058590.1 Solyc04g009870.1 Solyc03g094080.2 Solyc01g110210.1 Solyc09g092100.2 Solyc03g122100.1 Solyc08g029010.1 Solyc07g062080.2 Solyc03g005620.2 Solyc04g082470.1 Solyc01g016730.1 Solyc04g082690.1
Solyc03g083550.1 Solyc00g028520.1 Solyc10g018090.1 Solyc12g099510.1 Solyc05g006700.2 Solyc05g050460.1 Solyc01g016720.2 Solyc10g084590.2 Solyc02g060580.1 Solyc00g135060.1 Solyc03g082440.1 Solyc06g082300.2 Solyc12g095980.1 Solyc04g050780.1 Solyc03g119400.2 Solyc07g065480.2 Solyc04g079310.2 Solyc01g057600.2 Solyc04g026260.1 Solyc06g051050.1 Solyc06g074530.1 Solyc08g078150.1 Solyc07g055010.2 Solyc05g051000.2 Solyc12g055750.1
Solyc00g031050.1 Solyc02g092010.2 Solyc03g113290.2 Solyc08g029020.1 Solyc06g074160.1 Solyc08g075780.2 Solyc04g007130.1 Solyc09g063060.2 Solyc04g009170.1 Solyc03g065090.1 Solyc09g031670.1 Solyc08g067280.1 Solyc04g014910.2 Solyc05g008280.1 Solyc03g121700.2 Solyc03g114930.2 Solyc01g018010.1 Solyc03g118810.1 Solyc08g065990.2 Solyc05g052050.1 Solyc00g065630.1 Solyc01g110220.1 Solyc04g050740.1 Solyc00g031030.1 Solyc00g090120.1
Solyc04g039900.1 Solyc08g082650.2 Solyc03g114590.2 Solyc06g016780.1 Solyc10g076340.1 Solyc08g016310.2 Solyc07g041320.1 Solyc11g066280.1 Solyc06g076240.1 Solyc04g077270.2 Solyc00g050020.1 Solyc04g014250.2 Solyc03g032000.2 Solyc07g009130.2 Solyc01g066740.2 Solyc11g027690.1 Solyc08g065280.1 Solyc01g008340.2 Solyc03g063580.1 Solyc08g080610.1 Solyc02g069570.2 Solyc03g095780.1 Solyc07g042290.1 Solyc00g055960.1 Solyc01g015000.2
Solyc11g022600.1 Solyc03g118090.2 Solyc02g064750.2 Solyc02g093260.1 Solyc02g061640.1 Solyc01g110990.2 Solyc00g145170.1 Solyc12g038400.1 Solyc10g078620.1 Solyc09g010630.2 Solyc03g111470.1 Solyc12g016190.1 Solyc02g069160.2 Solyc00g041200.1 Solyc12g042440.1 Solyc02g089960.2 Solyc09g075230.1 Solyc11g012100.1 Solyc10g050670.1 Solyc09g075770.1 Solyc09g060120.1 Solyc08g044280.1 TFAM1 ARF12 Solyc08g082670.2
Solyc09g057750.1 Solyc10g045360.1 Solyc00g055940.1 Solyc11g013400.1 Solyc09g018100.1 Solyc12g005150.1 Solyc11g008710.1 Solyc03g005920.2 Solyc03g112250.1 Solyc05g007310.1 Solyc01g008310.2 Solyc00g024690.1 Solyc02g085590.2 Solyc11g006560.1 Solyc03g093200.2 Solyc05g008410.1 Solyc01g016560.1 Solyc08g065630.1 Solyc00g065610.1 Solyc06g084210.2 Solyc12g088090.1 Solyc07g047690.1 Solyc05g012290.2 Solyc11g012700.1 Solyc00g028550.1
Solyc08g066540.2 Solyc04g045470.2 Solyc03g122250.2 Solyc06g074400.2 Solyc01g067650.1 Solyc10g036680.1 Solyc10g084970.1 Solyc10g074680.1 SGT1 Solyc11g032230.1 Solyc02g064650.2 CycA3 Solyc06g033780.1 Solyc06g051590.1 Solyc12g088020.1 Solyc06g007130.2 Solyc00g008570.2 exp11 Solyc11g012130.1 Solyc10g018100.1 Solyc01g010270.2 Solyc01g098480.1 Solyc06g066300.1 Solyc11g030640.1 Solyc05g016370.1
Solyc00g030210.1 Solyc09g055390.1 Solyc06g073360.2 Solyc11g006390.1 Solyc09g089630.2 Solyc12g007280.1 Solyc05g024400.1 Solyc12g009840.1 Solyc06g071630.1 Solyc12g006060.1 Solyc09g014600.1 Solyc08g078220.2 Solyc12g033110.1 Solyc08g006670.2 Xpo1 Solyc11g045430.1 Solyc10g006330.2 Solyc11g069170.1 Solyc01g096520.2 Solyc11g071370.1 Solyc10g044580.1 Solyc01g005840.2 Solyc04g058130.2 Solyc06g051660.1 Solyc03g093700.1
Solyc10g008380.2 Solyc10g078950.1 Solyc00g010100.1 Solyc09g082090.1 Solyc10g076250.1 Solyc01g094360.2 Solyc11g017000.1 Solyc05g053190.2 Solyc01g087500.2 Solyc06g008330.1 Solyc01g080170.2 Solyc01g088480.2 Solyc10g007160.1 Solyc00g139760.1 Solyc07g008810.1 Solyc01g014560.2 Solyc11g012790.1 Solyc00g042130.1 Solyc04g024800.1 Solyc04g016270.1 Solyc06g063220.2 Solyc11g071730.1 Solyc06g024240.1 Solyc11g039390.1 Solyc02g066800.1
Solyc09g009270.1 Solyc09g014520.2 Solyc06g019180.1 Solyc01g104720.2 Solyc00g088090.1 Solyc11g019920.1 Solyc00g034000.1 Solyc00g181250.2 Solyc08g048090.1 Solyc12g014210.1 Solyc04g049700.1 Solyc08g005690.1 Solyc09g074070.1 Solyc01g068330.2 Solyc00g010530.1 Solyc02g067610.1 Solyc12g005340.1 Solyc02g065270.1 Solyc09g072770.1 Solyc03g118250.2 Solyc02g021810.1 Solyc10g007380.1 Solyc03g114920.1 Solyc02g061680.1 Solyc11g005300.1
Solyc00g033990.1 Solyc08g008170.2 Solyc00g065510.1 Solyc00g135050.1 Solyc04g016410.2 Solyc01g022780.1 Solyc01g106330.2 Solyc00g014980.1 Solyc12g038910.1 Solyc03g112150.1 Hsp20.0 Solyc00g125260.1 ABCG9 Solyc02g091900.2 Solyc08g067430.2 Solyc10g055210.1 Solyc02g083690.2 Solyc05g054810.2 Solyc11g056650.1 Solyc06g052080.2 Solyc02g078060.1 Solyc09g005920.2 Solyc10g083760.1 Solyc10g036690.1 Solyc08g077520.2
Solyc10g081790.1 Solyc02g032870.2 Solyc04g024770.1 Solyc10g007170.1 Solyc07g066380.2 Solyc12g062460.1 Solyc11g006930.1 Solyc06g065600.1 Solyc04g064860.1 Solyc01g068640.2 Solyc06g042930.1 Solyc04g009140.2 Solyc10g044480.1 Solyc00g031020.1 Solyc06g051230.2 Solyc05g056060.2 Solyc09g083090.2 Solyc00g008130.1 Solyc04g082130.2 Solyc12g094580.1 Solyc06g051920.2 Solyc01g008170.2 Solyc11g010440.1 Solyc00g045570.1 Solyc08g078830.1
Solyc06g082400.1 Solyc01g058660.1 Solyc01g105290.2 Solyc08g076690.1 Solyc07g064700.2 Solyc02g070260.2 Solyc10g036660.1 Solyc10g085210.1 Solyc02g014460.2 Solyc07g051880.1 Solyc04g049710.2 Solyc12g010180.1 Solyc03g053050.1 Solyc00g031370.1 Solyc02g087610.1 Solyc07g017400.2 Solyc08g013970.1 Solyc02g090000.2 Solyc01g091930.2 Solyc00g041190.1 Solyc09g008940.2 Solyc02g092090.1 Solyc05g047390.1 Solyc01g094700.2 Solyc04g010040.2
SIZ1 Solyc09g047850.1 Solyc03g111460.1 Solyc08g048320.1 Solyc01g006070.2 Solyc10g074550.1 Solyc11g065160.1 Solyc07g062900.2 Solyc10g079000.1 Solyc04g057850.1 Solyc10g076670.1 Solyc02g084480.1 ODC Solyc00g112820.1 Solyc00g010420.1 Solyc00g257110.2 Solyc01g056640.1 Solyc00g012680.1 Solyc05g040090.1 OFP19 Solyc00g041220.1 Solyc07g052760.1 Solyc00g093310.1 Solyc08g061950.1 Solyc09g010870.2
Solyc02g094190.2 Solyc03g117360.2 Solyc07g064300.2 Solyc00g031060.1 Solyc00g008160.1 Solyc09g020030.1 Solyc02g079730.2 Solyc11g065620.1 Solyc00g031720.1 Solyc10g084700.1 Solyc08g082410.2 Solyc12g062660.1 Solyc11g010940.1 Solyc09g009480.1 Solyc03g078250.1 Solyc10g045080.1 Solyc11g005900.1 Solyc12g088140.1 Solyc11g028070.1 Solyc10g006470.2 Solyc07g005180.2 Solyc08g022200.1 Solyc09g074040.1 Solyc03g059330.1 Solyc04g009580.2
Solyc00g123030.1 Solyc10g005690.2 Solyc01g021700.1 Solyc03g083860.1 Solyc04g081140.1 Solyc09g010450.1 Solyc10g079500.1 Solyc08g028660.1 Solyc06g050780.1 Solyc09g083100.1 Solyc05g053720.2 Solyc03g034080.2 Solyc09g061510.1 Solyc11g051160.1 Solyc10g080120.1 Solyc04g081230.2 Solyc10g011990.1 Solyc10g076580.1 Solyc00g025520.1 Solyc12g011470.1 Solyc08g078060.2 Solyc03g116000.1 Solyc04g047820.1 Solyc12g019800.1 Solyc11g027700.1
Solyc07g063170.1 Solyc06g076620.2 Solyc12g042980.1 Solyc01g097640.2 Solyc10g005230.2 Solyc01g011040.2 Solyc06g082970.2 Solyc04g051430.1 Solyc02g092790.2 Solyc01g016550.1 Solyc06g068430.2 Solyc04g072520.1 Solyc02g032210.1 Solyc01g060380.1 Solyc01g067220.1 Solyc11g030580.1 Solyc07g007830.2
